AGORA2 Eggerthella lenta 326I6NA: Fatty acid synthesis
Organism: Eggerthella lenta 326I6NA
96 reactions and 26 genes.

1. 3-oxoacyl-[acyl-carrier-protein] synthase (n-C10:0), EC 2.3.1.41
   H+ + Malonyl-[acyl-carrier protein] + Octanoyl-ACP (n-C8:0ACP) => 3-Oxodecanoyl-[acyl-carrier protein] + acyl carrier protein + CO2  (cytosol)
   Genes: ((Eggerthella_lenta_326I6NA.CDS.558 or Eggerthella_lenta_326I6NA.CDS.558_CDS) and (Eggerthella_lenta_326I6NA.CDS.869_CDS or Eggerthella_lenta_326I6NA.CDS.869)) or (Eggerthella_lenta_326I6NA.CDS.1439 or Eggerthella_lenta_326I6NA.CDS.1439_CDS)
   MetaNetX MNXR81380

2. 3-oxoacyl-[acyl-carrier-protein] reductase (n-C10:0), EC 1.1.1.100
   3-Oxodecanoyl-[acyl-carrier protein] + H+ + NADPH <=> (R)-3-Hydroxydecanoyl-[acyl-carrier protein] + NADP+  (cytosol)
   Genes: Eggerthella_lenta_326I6NA.CDS.559_CDS or Eggerthella_lenta_326I6NA.CDS.379_CDS or Eggerthella_lenta_326I6NA.CDS.379 or Eggerthella_lenta_326I6NA.CDS.559
   MetaNetX MNXR68183

3. 10-methyl-undecanoyl-ACPmalonyl-[acyl-carrier-protein] C-acyltransferase (decarboxylating), EC 2.3.1.41
   10-methyl-undecanoyl-ACP + H+ + Malonyl-[acyl-carrier protein] => 12-methyl-3-oxo-tridecanoyl-ACP + acyl carrier protein + CO2  (cytosol)
   Genes: (Eggerthella_lenta_326I6NA.CDS.869_CDS or Eggerthella_lenta_326I6NA.CDS.869) and (Eggerthella_lenta_326I6NA.CDS.558 or Eggerthella_lenta_326I6NA.CDS.558_CDS)
   MetaNetX MNXR47572

4. 12-methyl-3-oxo-tridecanoyl-ACPNADP+ oxidoreductase, EC 1.1.1.100
   12-methyl-3-oxo-tridecanoyl-ACP + H+ + NADPH <=> 12-methyl-3-hydroxy-tridecanoyl-ACP + NADP+  (cytosol)
   Genes: Eggerthella_lenta_326I6NA.CDS.379_CDS or Eggerthella_lenta_326I6NA.CDS.559_CDS or Eggerthella_lenta_326I6NA.CDS.379 or Eggerthella_lenta_326I6NA.CDS.559
   MetaNetX MNXR27700

5. 3-oxoacyl-[acyl-carrier-protein] synthase (n-C12:0), EC 2.3.1.41
   Decanoyl-ACP (n-C10:0ACP) + H+ + Malonyl-[acyl-carrier protein] => 3-Oxododecanoyl-[acyl-carrier protein] + acyl carrier protein + CO2  (cytosol)
   Genes: ((Eggerthella_lenta_326I6NA.CDS.869 or Eggerthella_lenta_326I6NA.CDS.869_CDS) and (Eggerthella_lenta_326I6NA.CDS.558_CDS or Eggerthella_lenta_326I6NA.CDS.558)) or (Eggerthella_lenta_326I6NA.CDS.1439 or Eggerthella_lenta_326I6NA.CDS.1439_CDS)
   MetaNetX MNXR81381

6. 3-oxoacyl-[acyl-carrier-protein] reductase (n-C12:0), EC 1.1.1.100
   3-Oxododecanoyl-[acyl-carrier protein] + H+ + NADPH <=> (R)-3-Hydroxydodecanoyl-[acyl-carrier protein] + NADP+  (cytosol)
   Genes: Eggerthella_lenta_326I6NA.CDS.559_CDS or Eggerthella_lenta_326I6NA.CDS.379_CDS or Eggerthella_lenta_326I6NA.CDS.379 or Eggerthella_lenta_326I6NA.CDS.559
   MetaNetX MNXR68184

7. 12-methyl-tridecanoyl-ACPmalonyl-[acyl-carrier-protein] C-acyltransferase (decarboxylating), EC 2.3.1.41
   12-methyl-tridecanoyl-ACP + H+ + Malonyl-[acyl-carrier protein] => 14-methyl-3-oxo-pentadecanoyl-ACP + acyl carrier protein + CO2  (cytosol)
   Genes: (Eggerthella_lenta_326I6NA.CDS.558 or Eggerthella_lenta_326I6NA.CDS.558_CDS) and (Eggerthella_lenta_326I6NA.CDS.869_CDS or Eggerthella_lenta_326I6NA.CDS.869)
   MetaNetX MNXR47573

8. 14-methyl-3-oxo-pentadecanoyl-ACPNADP+ oxidoreductase, EC 1.1.1.100
   14-methyl-3-oxo-pentadecanoyl-ACP + H+ + NADPH <=> 14-methyl-3-hydroxy-pentadecanoyl-ACP + NADP+  (cytosol)
   Genes: Eggerthella_lenta_326I6NA.CDS.379 or Eggerthella_lenta_326I6NA.CDS.559 or Eggerthella_lenta_326I6NA.CDS.559_CDS or Eggerthella_lenta_326I6NA.CDS.379_CDS
   MetaNetX MNXR27704

9. 3-oxoacyl-[acyl-carrier-protein] synthase (n-C14:0), EC 2.3.1.41
   Dodecanoyl-ACP (n-C12:0ACP) + H+ + Malonyl-[acyl-carrier protein] => 3-Oxotetradecanoyl-[acyl-carrier protein] + acyl carrier protein + CO2  (cytosol)
   Genes: ((Eggerthella_lenta_326I6NA.CDS.558 or Eggerthella_lenta_326I6NA.CDS.558_CDS) and (Eggerthella_lenta_326I6NA.CDS.869_CDS or Eggerthella_lenta_326I6NA.CDS.869)) or (Eggerthella_lenta_326I6NA.CDS.1439_CDS or Eggerthella_lenta_326I6NA.CDS.1439)
   MetaNetX MNXR81382

10. 3-oxoacyl-[acyl-carrier-protein] reductase (n-C14:0), EC 1.1.1.100
   3-Oxotetradecanoyl-[acyl-carrier protein] + H+ + NADPH <=> (R)-3-Hydroxytetradecanoyl-[acyl-carrier protein] + NADP+  (cytosol)
   Genes: Eggerthella_lenta_326I6NA.CDS.559_CDS or Eggerthella_lenta_326I6NA.CDS.379_CDS or Eggerthella_lenta_326I6NA.CDS.379 or Eggerthella_lenta_326I6NA.CDS.559
   MetaNetX MNXR68185

11. 3-oxoacyl-[acyl-carrier-protein] synthase (n-C16:0), EC 2.3.1.41
   H+ + Malonyl-[acyl-carrier protein] + Myristoyl-ACP (n-C14:0ACP) => 3-Oxohexadecanoyl-[acyl-carrier protein] + acyl carrier protein + CO2  (cytosol)
   Genes: ((Eggerthella_lenta_326I6NA.CDS.558_CDS or Eggerthella_lenta_326I6NA.CDS.558) and (Eggerthella_lenta_326I6NA.CDS.869 or Eggerthella_lenta_326I6NA.CDS.869_CDS)) or (Eggerthella_lenta_326I6NA.CDS.1439 or Eggerthella_lenta_326I6NA.CDS.1439_CDS)
   MetaNetX MNXR81383

12. 3-oxoacyl-[acyl-carrier-protein] reductase (n-C16:0), EC 1.1.1.100
   3-Oxohexadecanoyl-[acyl-carrier protein] + H+ + NADPH <=> R-3-hydroxypalmitoyl-[acyl-carrier protein] + NADP+  (cytosol)
   Genes: Eggerthella_lenta_326I6NA.CDS.379_CDS or Eggerthella_lenta_326I6NA.CDS.559_CDS or Eggerthella_lenta_326I6NA.CDS.379 or Eggerthella_lenta_326I6NA.CDS.559
   MetaNetX MNXR68186

13. 3-oxoacyl-[acyl-carrier-protein] synthase (n-C18:0), EC 2.3.1.41
   H+ + Malonyl-[acyl-carrier protein] + Palmitoyl-ACP (n-C16:0ACP) => 3-Oxooctadecanoyl-[acyl-carrier protein] + acyl carrier protein + CO2  (cytosol)
   Genes: (Eggerthella_lenta_326I6NA.CDS.869_CDS or Eggerthella_lenta_326I6NA.CDS.869) and (Eggerthella_lenta_326I6NA.CDS.558 or Eggerthella_lenta_326I6NA.CDS.558_CDS)
   MetaNetX MNXR79893

14. 3-oxoacyl-[acyl-carrier-protein] reductase (n-C18:0), EC 1.1.1.100
   3-Oxooctadecanoyl-[acyl-carrier protein] + H+ + NADPH <=> (R)-3-Hydroxyoctadecanoyl-[acyl-carrier protein] + NADP+  (cytosol)
   Genes: Eggerthella_lenta_326I6NA.CDS.379 or Eggerthella_lenta_326I6NA.CDS.559 or Eggerthella_lenta_326I6NA.CDS.559_CDS or Eggerthella_lenta_326I6NA.CDS.379_CDS
   MetaNetX MNXR27735

15. 2-methylpropionyl-ACPmalonyl-[acyl-carrier-protein] C-acyltransferase (decarboxylating), EC 2.3.1.41
   2-methylpropionyl-ACP,isobutyryl-ACP + H+ + Malonyl-[acyl-carrier protein] => 4-methyl-3-oxo-pentanoyl-ACP + acyl carrier protein + CO2  (cytosol)
   Genes: (Eggerthella_lenta_326I6NA.CDS.869_CDS or Eggerthella_lenta_326I6NA.CDS.869) and (Eggerthella_lenta_326I6NA.CDS.558_CDS or Eggerthella_lenta_326I6NA.CDS.558)
   MetaNetX MNXR47568

16. 4-methyl-3-oxo-pentanoyl-ACPNADP+ oxidoreductase, EC 1.1.1.100
   4-methyl-3-oxo-pentanoyl-ACP + H+ + NADPH <=> 4-methyl-3-hydroxy-pentanoyl-ACP + NADP+  (cytosol)
   Genes: Eggerthella_lenta_326I6NA.CDS.379 or Eggerthella_lenta_326I6NA.CDS.559 or Eggerthella_lenta_326I6NA.CDS.379_CDS or Eggerthella_lenta_326I6NA.CDS.559_CDS
   MetaNetX MNXR27684

17. 3-methylbutanoyl-ACPmalonyl-[acyl-carrier-protein] C-acyltransferase (decarboxylating), EC 2.3.1.41
   3-methylbutanoyl-ACP,isovaleryl-ACP + H+ + Malonyl-[acyl-carrier protein] => 5-methyl-3-oxo-hexanoyl-ACP + acyl carrier protein + CO2  (cytosol)
   Genes: (Eggerthella_lenta_326I6NA.CDS.869 or Eggerthella_lenta_326I6NA.CDS.869_CDS) and (Eggerthella_lenta_326I6NA.CDS.558_CDS or Eggerthella_lenta_326I6NA.CDS.558)
   MetaNetX MNXR47561

18. 5-methyl-3-oxo-hexanoyl-ACPNADP+ oxidoreductase, EC 1.1.1.100
   5-methyl-3-oxo-hexanoyl-ACP + H+ + NADPH <=> 5-methyl-3-hydroxy-hexanoyl-ACP + NADP+  (cytosol)
   Genes: Eggerthella_lenta_326I6NA.CDS.559 or Eggerthella_lenta_326I6NA.CDS.379 or Eggerthella_lenta_326I6NA.CDS.559_CDS or Eggerthella_lenta_326I6NA.CDS.379_CDS
   MetaNetX MNXR27659

19. 5-methyl-3-hydroxy-hexanoyl-ACP hydro-lyase, EC 4.2.1.59
   5-methyl-3-hydroxy-hexanoyl-ACP => 5-methyl-trans-hex-2-enoyl-ACP + H2O  (cytosol)
   MetaNetX MNXR27660

20. 5-methyl-trans-hex-2-enoyl-ACPNAD+ oxidoreductase (A-specific), EC 1.3.1.9
   5-methyl-trans-hex-2-enoyl-ACP + H+ + NADH => 5-methyl-hexanoyl-ACP + NAD+  (cytosol)
   MetaNetX MNXR27713

21. 5-methyl-hexanoyl-ACPmalonyl-[acyl-carrier-protein] C-acyltransferase (decarboxylating), EC 2.3.1.41
   5-methyl-hexanoyl-ACP + H+ + Malonyl-[acyl-carrier protein] => 7-methyl-3-oxo-octanoyl-ACP + acyl carrier protein + CO2  (cytosol)
   Genes: (Eggerthella_lenta_326I6NA.CDS.558 or Eggerthella_lenta_326I6NA.CDS.558_CDS) and (Eggerthella_lenta_326I6NA.CDS.869_CDS or Eggerthella_lenta_326I6NA.CDS.869)
   MetaNetX MNXR47562

22. 7-methyl-3-oxo-octanoyl-ACPNADP+ oxidoreductase, EC 1.1.1.100
   7-methyl-3-oxo-octanoyl-ACP + H+ + NADPH <=> 7-methyl-3-hydroxy-octanoyl-ACP + NADP+  (cytosol)
   Genes: Eggerthella_lenta_326I6NA.CDS.379 or Eggerthella_lenta_326I6NA.CDS.559 or Eggerthella_lenta_326I6NA.CDS.379_CDS or Eggerthella_lenta_326I6NA.CDS.559_CDS
   MetaNetX MNXR27663

23. 7-methyl-3-hydroxy-octanoyl-ACP hydro-lyase, EC 4.2.1.59
   7-methyl-3-hydroxy-octanoyl-ACP => 7-methyl-trans-oct-2-enoyl-ACP + H2O  (cytosol)
   MetaNetX MNXR27664

24. 7-methyl-trans-oct-2-enoyl-ACPNAD+ oxidoreductase (A-specific), EC 1.3.1.9
   7-methyl-trans-oct-2-enoyl-ACP + H+ + NADH => 7-methyl-octanoyl-ACP + NAD+  (cytosol)
   MetaNetX MNXR27714

25. 7-methyl-octanoyl-ACPmalonyl-[acyl-carrier-protein] C-acyltransferase (decarboxylating), EC 2.3.1.41
   7-methyl-octanoyl-ACP + H+ + Malonyl-[acyl-carrier protein] => 9-methyl-3-oxo-decanoyl-ACP + acyl carrier protein + CO2  (cytosol)
   Genes: (Eggerthella_lenta_326I6NA.CDS.558_CDS or Eggerthella_lenta_326I6NA.CDS.558) and (Eggerthella_lenta_326I6NA.CDS.869_CDS or Eggerthella_lenta_326I6NA.CDS.869)
   MetaNetX MNXR47563

26. 9-methyl-3-oxo-decanoyl-ACPNADP+ oxidoreductase, EC 1.1.1.100
   9-methyl-3-oxo-decanoyl-ACP + H+ + NADPH <=> 9-methyl-3-hydroxy-decanoyl-ACP + NADP+  (cytosol)
   Genes: Eggerthella_lenta_326I6NA.CDS.379_CDS or Eggerthella_lenta_326I6NA.CDS.559_CDS or Eggerthella_lenta_326I6NA.CDS.559 or Eggerthella_lenta_326I6NA.CDS.379
   MetaNetX MNXR27667

27. 9-methyl-3-hydroxy-decanoyl-ACP hydro-lyase, EC 4.2.1.59
   9-methyl-3-hydroxy-decanoyl-ACP => 9-methyl-trans-dec-2-enoyl-ACP + H2O  (cytosol)
   MetaNetX MNXR27668

28. 9-methyl-trans-dec-2-enoyl-ACPNAD+ oxidoreductase (A-specific), EC 1.3.1.9
   9-methyl-trans-dec-2-enoyl-ACP + H+ + NADH => 9-methyl-decanoyl-ACP + NAD+  (cytosol)
   MetaNetX MNXR27715

29. 9-methyl-decanoyl-ACPmalonyl-[acyl-carrier-protein] C-acyltransferase (decarboxylating), EC 2.3.1.41
   9-methyl-decanoyl-ACP + H+ + Malonyl-[acyl-carrier protein] => 11-methyl-3-oxo-dodecanoyl-ACP + acyl carrier protein + CO2  (cytosol)
   Genes: (Eggerthella_lenta_326I6NA.CDS.869 or Eggerthella_lenta_326I6NA.CDS.869_CDS) and (Eggerthella_lenta_326I6NA.CDS.558 or Eggerthella_lenta_326I6NA.CDS.558_CDS)
   MetaNetX MNXR47564

30. 11-methyl-3-oxo-dodecanoyl-ACPNADP+ oxidoreductase, EC 1.1.1.100
   11-methyl-3-oxo-dodecanoyl-ACP + H+ + NADPH <=> 11-methyl-3-hydroxy-dodecanoyl-ACP + NADP+  (cytosol)
   Genes: Eggerthella_lenta_326I6NA.CDS.559_CDS or Eggerthella_lenta_326I6NA.CDS.379_CDS or Eggerthella_lenta_326I6NA.CDS.379 or Eggerthella_lenta_326I6NA.CDS.559
   MetaNetX MNXR27671

31. 11-methyl-3-hydroxy-dodecanoyl-ACP hydro-lyase, EC 4.2.1.59
   11-methyl-3-hydroxy-dodecanoyl-ACP => 11-methyl-trans-dodec-2-enoyl-ACP + H2O  (cytosol)
   MetaNetX MNXR27672

32. 11-methyl-trans-dodec-2-enoyl-ACPNAD+ oxidoreductase (A-specific), EC 1.3.1.9
   11-methyl-trans-dodec-2-enoyl-ACP + H+ + NADH => 11-methyl-dodecanoyl-ACP + NAD+  (cytosol)
   MetaNetX MNXR27716

33. 11-methyl-dodecanoyl-ACPmalonyl-[acyl-carrier-protein] C-acyltransferase (decarboxylating), EC 2.3.1.41
   11-methyl-dodecanoyl-ACP + H+ + Malonyl-[acyl-carrier protein] => 13-methyl-3-oxo-tetra-decanoyl-ACP + acyl carrier protein + CO2  (cytosol)
   Genes: (Eggerthella_lenta_326I6NA.CDS.869 or Eggerthella_lenta_326I6NA.CDS.869_CDS) and (Eggerthella_lenta_326I6NA.CDS.558 or Eggerthella_lenta_326I6NA.CDS.558_CDS)
   MetaNetX MNXR47565

34. 13-methyl-3-oxo-tetra-decanoyl-ACPNADP+ oxidoreductase, EC 1.1.1.100
   13-methyl-3-oxo-tetra-decanoyl-ACP + H+ + NADPH <=> 13-methyl-3-hydroxy-tetra-decanoyl-ACP + NADP+  (cytosol)
   Genes: Eggerthella_lenta_326I6NA.CDS.559_CDS or Eggerthella_lenta_326I6NA.CDS.379_CDS or Eggerthella_lenta_326I6NA.CDS.559 or Eggerthella_lenta_326I6NA.CDS.379
   MetaNetX MNXR27675

35. 13-methyl-3-hydroxy-tetra-decanoyl-ACP hydro-lyase, EC 4.2.1.59
   13-methyl-3-hydroxy-tetra-decanoyl-ACP => 13-methyl-trans-tetra-dec-2-enoyl-ACP + H2O  (cytosol)
   MetaNetX MNXR27676

36. 13-methyl-trans-tetra-dec-2-enoyl-ACPNAD+ oxidoreductase (A-specific), EC 1.3.1.9
   13-methyl-trans-tetra-dec-2-enoyl-ACP + H+ + NADH => 13-methyl-tetra-decanoyl-ACP + NAD+  (cytosol)
   MetaNetX MNXR27717

37. 13-methyl-tetra-decanoyl-ACPmalonyl-[acyl-carrier-protein] C-acyltransferase (decarboxylating), EC 2.3.1.41
   13-methyl-tetra-decanoyl-ACP + H+ + Malonyl-[acyl-carrier protein] => 15-methyl-3-oxo-hexa-decanoyl-ACP + acyl carrier protein + CO2  (cytosol)
   Genes: (Eggerthella_lenta_326I6NA.CDS.558_CDS or Eggerthella_lenta_326I6NA.CDS.558) and (Eggerthella_lenta_326I6NA.CDS.869_CDS or Eggerthella_lenta_326I6NA.CDS.869)
   MetaNetX MNXR47566

38. 15-methyl-3-oxo-hexa-decanoyl-ACPNADP+ oxidoreductase, EC 1.1.1.100
   15-methyl-3-oxo-hexa-decanoyl-ACP + H+ + NADPH <=> 15-methyl-3-hydroxy-hexa-decanoyl-ACP + NADP+  (cytosol)
   Genes: Eggerthella_lenta_326I6NA.CDS.379 or Eggerthella_lenta_326I6NA.CDS.559 or Eggerthella_lenta_326I6NA.CDS.379_CDS or Eggerthella_lenta_326I6NA.CDS.559_CDS
   MetaNetX MNXR27679

39. 15-methyl-3-hydroxy-hexa-decanoyl-ACP hydro-lyase, EC 4.2.1.59
   15-methyl-3-hydroxy-hexa-decanoyl-ACP => 15-methyl-trans-hexa-dec-2-enoyl-ACP + H2O  (cytosol)
   MetaNetX MNXR27680

40. 15-methyl-trans-hexa-dec-2-enoyl-ACPNAD+ oxidoreductase (A-specific), EC 1.3.1.9
   15-methyl-trans-hexa-dec-2-enoyl-ACP + H+ + NADH => 15-methyl-hexa-decanoyl-ACP + NAD+  (cytosol)
   MetaNetX MNXR27718

41. 4-methyl-3-oxo-hexanoyl-ACPmalonyl-[acyl-carrier-protein] C-acyltransferase (decarboxylating), EC 2.3.1.41
   2-methylbutanoyl-ACP,2-methylbutyryl-ACP + H+ + Malonyl-[acyl-carrier protein] => 4-methyl-3-oxo-hexanoyl-ACP + acyl carrier protein + CO2  (cytosol)
   Genes: (Eggerthella_lenta_326I6NA.CDS.869 or Eggerthella_lenta_326I6NA.CDS.869_CDS) and (Eggerthella_lenta_326I6NA.CDS.558 or Eggerthella_lenta_326I6NA.CDS.558_CDS)
   MetaNetX MNXR47554

42. 4-methyl-3-oxo-hexanoyl-ACPNADP+ oxidoreductase, EC 1.1.1.100
   4-methyl-3-oxo-hexanoyl-ACP + H+ + NADPH <=> 4-methyl-3-hydroxy-hexanoyl-ACP + NADP+  (cytosol)
   Genes: Eggerthella_lenta_326I6NA.CDS.379 or Eggerthella_lenta_326I6NA.CDS.559 or Eggerthella_lenta_326I6NA.CDS.379_CDS or Eggerthella_lenta_326I6NA.CDS.559_CDS
   MetaNetX MNXR27634

43. 4-methyl-3-hydroxy-hexanoyl-ACP hydro-lyase, EC 4.2.1.59
   4-methyl-3-hydroxy-hexanoyl-ACP => 4-methyl-trans-hex-2-enoyl-ACP + H2O  (cytosol)
   MetaNetX MNXR27635

44. 4-methyl-trans-hex-2-enoyl-ACPNAD+ oxidoreductase (A-specific), EC 1.3.1.9
   4-methyl-trans-hex-2-enoyl-ACP + H+ + NADH => 4-methyl-hexanoyl-ACP + NAD+  (cytosol)
   MetaNetX MNXR27707

45. 4-methyl-hexanoyl-ACPmalonyl-[acyl-carrier-protein] C-acyltransferase (decarboxylating), EC 2.3.1.41
   4-methyl-hexanoyl-ACP + H+ + Malonyl-[acyl-carrier protein] => 6-methyl-3-oxo-octanoyl-ACP + acyl carrier protein + CO2  (cytosol)
   Genes: (Eggerthella_lenta_326I6NA.CDS.558_CDS or Eggerthella_lenta_326I6NA.CDS.558) and (Eggerthella_lenta_326I6NA.CDS.869 or Eggerthella_lenta_326I6NA.CDS.869_CDS)
   MetaNetX MNXR47555

46. 6-methyl-3-oxo-octanoyl-ACPNADP+ oxidoreductase, EC 1.1.1.100
   6-methyl-3-oxo-octanoyl-ACP + H+ + NADPH <=> 6-methyl-3-hydroxy-octanoyl-ACP + NADP+  (cytosol)
   Genes: Eggerthella_lenta_326I6NA.CDS.559_CDS or Eggerthella_lenta_326I6NA.CDS.379_CDS or Eggerthella_lenta_326I6NA.CDS.559 or Eggerthella_lenta_326I6NA.CDS.379
   MetaNetX MNXR27638

47. 6-methyl-3-hydroxy-octanoyl-ACP hydro-lyase, EC 4.2.1.59
   6-methyl-3-hydroxy-octanoyl-ACP => 6-methyl-trans-oct-2-enoyl-ACP + H2O  (cytosol)
   MetaNetX MNXR27639

48. 6-methyl-trans-oct-2-enoyl-ACPNAD+ oxidoreductase (A-specific), EC 1.3.1.9
   6-methyl-trans-oct-2-enoyl-ACP + H+ + NADH => 6-methyl-octanoyl-ACP + NAD+  (cytosol)
   MetaNetX MNXR27708

49. 6-methyl-octanoyl-ACPmalonyl-[acyl-carrier-protein] C-acyltransferase (decarboxylating), EC 2.3.1.41
   6-methyl-octanoyl-ACP + H+ + Malonyl-[acyl-carrier protein] => 8-methyl-3-oxo-decanoyl-ACP + acyl carrier protein + CO2  (cytosol)
   Genes: (Eggerthella_lenta_326I6NA.CDS.558 or Eggerthella_lenta_326I6NA.CDS.558_CDS) and (Eggerthella_lenta_326I6NA.CDS.869_CDS or Eggerthella_lenta_326I6NA.CDS.869)
   MetaNetX MNXR47556

50. 8-methyl-3-oxo-decanoyl-ACPNADP+ oxidoreductase, EC 1.1.1.100
   8-methyl-3-oxo-decanoyl-ACP + H+ + NADPH <=> 8-methyl-3-hydroxy-decanoyl-ACP + NADP+  (cytosol)
   Genes: Eggerthella_lenta_326I6NA.CDS.379_CDS or Eggerthella_lenta_326I6NA.CDS.559_CDS or Eggerthella_lenta_326I6NA.CDS.559 or Eggerthella_lenta_326I6NA.CDS.379
   MetaNetX MNXR27642

51. 8-methyl-3-hydroxy-decanoyl-ACP hydro-lyase, EC 4.2.1.59
   8-methyl-3-hydroxy-decanoyl-ACP => 8-methyl-trans-dec-2-enoyl-ACP + H2O  (cytosol)
   MetaNetX MNXR27643

52. 8-methyl-trans-dec-2-enoyl-ACPNAD+ oxidoreductase (A-specific), EC 1.3.1.9
   8-methyl-trans-dec-2-enoyl-ACP + H+ + NADH => 8-methyl-decanoyl-ACP + NAD+  (cytosol)
   MetaNetX MNXR27709

53. 8-methyl-decanoyl-ACPmalonyl-[acyl-carrier-protein] C-acyltransferase (decarboxylating), EC 2.3.1.41
   8-methyl-decanoyl-ACP + H+ + Malonyl-[acyl-carrier protein] => 10-methyl-3-oxo-dodecanoyl-ACP + acyl carrier protein + CO2  (cytosol)
   Genes: (Eggerthella_lenta_326I6NA.CDS.558 or Eggerthella_lenta_326I6NA.CDS.558_CDS) and (Eggerthella_lenta_326I6NA.CDS.869_CDS or Eggerthella_lenta_326I6NA.CDS.869)
   MetaNetX MNXR47557

54. 10-methyl-3-oxo-dodecanoyl-ACPNADP+ oxidoreductase, EC 1.1.1.100
   10-methyl-3-oxo-dodecanoyl-ACP + H+ + NADPH <=> 10-methyl-3-hydroxy-dodecanoyl-ACP + NADP+  (cytosol)
   Genes: Eggerthella_lenta_326I6NA.CDS.559 or Eggerthella_lenta_326I6NA.CDS.379 or Eggerthella_lenta_326I6NA.CDS.559_CDS or Eggerthella_lenta_326I6NA.CDS.379_CDS
   MetaNetX MNXR27646

55. 10-methyl-3-hydroxy-dodecanoyl-ACP hydro-lyase, EC 4.2.1.59
   10-methyl-3-hydroxy-dodecanoyl-ACP => 10-methyl-trans-dodec-2-enoyl-ACP + H2O  (cytosol)
   MetaNetX MNXR27647

56. 10-methyl-trans-dodec-2-enoyl-ACPNAD+ oxidoreductase (A-specific), EC 1.3.1.9
   10-methyl-trans-dodec-2-enoyl-ACP + H+ + NADH => 10-methyl-dodecanoyl-ACP + NAD+  (cytosol)
   MetaNetX MNXR27710

57. 10-methyl-dodecanoyl-ACPmalonyl-[acyl-carrier-protein] C-acyltransferase (decarboxylating), EC 2.3.1.41
   10-methyl-dodecanoyl-ACP + H+ + Malonyl-[acyl-carrier protein] => 12-methyl-3-oxo-tetra-decanoyl-ACP + acyl carrier protein + CO2  (cytosol)
   Genes: (Eggerthella_lenta_326I6NA.CDS.869 or Eggerthella_lenta_326I6NA.CDS.869_CDS) and (Eggerthella_lenta_326I6NA.CDS.558 or Eggerthella_lenta_326I6NA.CDS.558_CDS)
   MetaNetX MNXR47558

58. 12-methyl-3-oxo-tetra-decanoyl-ACPNADP+ oxidoreductase, EC 1.1.1.100
   12-methyl-3-oxo-tetra-decanoyl-ACP + H+ + NADPH <=> 12-methyl-3-hydroxy-tetra-decanoyl-ACP + NADP+  (cytosol)
   Genes: Eggerthella_lenta_326I6NA.CDS.559_CDS or Eggerthella_lenta_326I6NA.CDS.379_CDS or Eggerthella_lenta_326I6NA.CDS.559 or Eggerthella_lenta_326I6NA.CDS.379
   MetaNetX MNXR27650

59. 12-methyl-3-hydroxy-tetra-decanoyl-ACP hydro-lyase, EC 4.2.1.59
   12-methyl-3-hydroxy-tetra-decanoyl-ACP => 12-methyl-trans-tetra-dec-2-enoyl-ACP + H2O  (cytosol)
   MetaNetX MNXR27651

60. 12-methyl-trans-tetra-dec-2-enoyl-ACPNAD+ oxidoreductase (A-specific), EC 1.3.1.9
   12-methyl-trans-tetra-dec-2-enoyl-ACP + H+ + NADH => 12-methyl-tetra-decanoyl-ACP + NAD+  (cytosol)
   MetaNetX MNXR27711

61. 12-methyl-tetra-decanoyl-ACPmalonyl-[acyl-carrier-protein] C-acyltransferase (decarboxylating), EC 2.3.1.41
   12-methyl-tetra-decanoyl-ACP + H+ + Malonyl-[acyl-carrier protein] => 14-methyl-3-oxo-hexa-decanoyl-ACP + acyl carrier protein + CO2  (cytosol)
   Genes: (Eggerthella_lenta_326I6NA.CDS.869 or Eggerthella_lenta_326I6NA.CDS.869_CDS) and (Eggerthella_lenta_326I6NA.CDS.558_CDS or Eggerthella_lenta_326I6NA.CDS.558)
   MetaNetX MNXR47559

62. 14-methyl-3-oxo-hexa-decanoyl-ACPNADP+ oxidoreductase, EC 1.1.1.100
   14-methyl-3-oxo-hexa-decanoyl-ACP + H+ + NADPH <=> 14-methyl-3-hydroxy-hexa-decanoyl-ACP + NADP+  (cytosol)
   Genes: Eggerthella_lenta_326I6NA.CDS.559 or Eggerthella_lenta_326I6NA.CDS.379 or Eggerthella_lenta_326I6NA.CDS.379_CDS or Eggerthella_lenta_326I6NA.CDS.559_CDS
   MetaNetX MNXR27654

63. 14-methyl-3-hydroxy-hexa-decanoyl-ACP hydro-lyase, EC 4.2.1.59
   14-methyl-3-hydroxy-hexa-decanoyl-ACP => 14-methyl-trans-hexa-dec-2-enoyl-ACP + H2O  (cytosol)
   MetaNetX MNXR27655

64. 14-methyl-trans-hexa-dec-2-enoyl-ACPNAD+ oxidoreductase (A-specific), EC 1.3.1.9
   14-methyl-trans-hexa-dec-2-enoyl-ACP + H+ + NADH => 14-methyl-hexa-decanoyl-ACP + NAD+  (cytosol)
   MetaNetX MNXR27712

65. 4-methyl-pentanoyl-ACPmalonyl-[acyl-carrier-protein] C-acyltransferase (decarboxylating), EC 2.3.1.41
   4-methyl-pentanoyl-ACP + H+ + Malonyl-[acyl-carrier protein] => 6-methyl-3-oxo-heptanoyl-ACP + acyl carrier protein + CO2  (cytosol)
   Genes: (Eggerthella_lenta_326I6NA.CDS.558 or Eggerthella_lenta_326I6NA.CDS.558_CDS) and (Eggerthella_lenta_326I6NA.CDS.869_CDS or Eggerthella_lenta_326I6NA.CDS.869)
   MetaNetX MNXR47569

66. 6-methyl-3-oxo-heptanoyl-ACPNADP+ oxidoreductase, EC 1.1.1.100
   6-methyl-3-oxo-heptanoyl-ACP + H+ + NADPH <=> 6-methyl-3-hydroxy-heptanoyl-ACP + NADP+  (cytosol)
   Genes: Eggerthella_lenta_326I6NA.CDS.379 or Eggerthella_lenta_326I6NA.CDS.559 or Eggerthella_lenta_326I6NA.CDS.379_CDS or Eggerthella_lenta_326I6NA.CDS.559_CDS
   MetaNetX MNXR27688

67. 3-oxoacyl-[acyl-carrier-protein] synthase (n-C6:0), EC 2.3.1.41
   Butyryl-ACP (n-C4:0ACP) + H+ + Malonyl-[acyl-carrier protein] => 3-Oxohexanoyl-[acyl-carrier protein] + acyl carrier protein + CO2  (cytosol)
   Genes: ((Eggerthella_lenta_326I6NA.CDS.558 or Eggerthella_lenta_326I6NA.CDS.558_CDS) and (Eggerthella_lenta_326I6NA.CDS.869_CDS or Eggerthella_lenta_326I6NA.CDS.869)) or (Eggerthella_lenta_326I6NA.CDS.1439 or Eggerthella_lenta_326I6NA.CDS.1439_CDS)
   MetaNetX MNXR81385

68. 3-oxoacyl-[acyl-carrier-protein] reductase (n-C6:0), EC 1.1.1.100
   3-Oxohexanoyl-[acyl-carrier protein] + H+ + NADPH <=> (R)-3-Hydroxyhexanoyl-[acyl-carrier protein] + NADP+  (cytosol)
   Genes: Eggerthella_lenta_326I6NA.CDS.379_CDS or Eggerthella_lenta_326I6NA.CDS.559_CDS or Eggerthella_lenta_326I6NA.CDS.559 or Eggerthella_lenta_326I6NA.CDS.379
   MetaNetX MNXR68190

69. 6-methyl-heptanoyl-ACPmalonyl-[acyl-carrier-protein] C-acyltransferase (decarboxylating), EC 2.3.1.41
   6-methyl-heptanoyl-ACP + H+ + Malonyl-[acyl-carrier protein] => 8-methyl-3-oxo-nonanoyl-ACP + acyl carrier protein + CO2  (cytosol)
   Genes: (Eggerthella_lenta_326I6NA.CDS.869 or Eggerthella_lenta_326I6NA.CDS.869_CDS) and (Eggerthella_lenta_326I6NA.CDS.558_CDS or Eggerthella_lenta_326I6NA.CDS.558)
   MetaNetX MNXR47570

70. 8-methyl-3-oxo-nonanoyl-ACPNADP+ oxidoreductase, EC 1.1.1.100
   8-methyl-3-oxo-nonanoyl-ACP + H+ + NADPH <=> 8-methyl-3-hydroxy-nonanoyl-ACP + NADP+  (cytosol)
   Genes: Eggerthella_lenta_326I6NA.CDS.379_CDS or Eggerthella_lenta_326I6NA.CDS.559_CDS or Eggerthella_lenta_326I6NA.CDS.379 or Eggerthella_lenta_326I6NA.CDS.559
   MetaNetX MNXR27692

71. 3-oxoacyl-[acyl-carrier-protein] synthase (n-C8:0), EC 2.3.1.41
   H+ + Hexanoyl-ACP (n-C6:0ACP) + Malonyl-[acyl-carrier protein] => 3-Oxooctanoyl-[acyl-carrier protein] + acyl carrier protein + CO2  (cytosol)
   Genes: ((Eggerthella_lenta_326I6NA.CDS.869_CDS or Eggerthella_lenta_326I6NA.CDS.869) and (Eggerthella_lenta_326I6NA.CDS.558 or Eggerthella_lenta_326I6NA.CDS.558_CDS)) or (Eggerthella_lenta_326I6NA.CDS.1439_CDS or Eggerthella_lenta_326I6NA.CDS.1439)
   MetaNetX MNXR81386

72. 3-oxoacyl-[acyl-carrier-protein] reductase (n-C8:0), EC 1.1.1.100
   3-Oxooctanoyl-[acyl-carrier protein] + H+ + NADPH <=> (R)-3-Hydroxyoctanoyl-[acyl-carrier protein] + NADP+  (cytosol)
   Genes: Eggerthella_lenta_326I6NA.CDS.379_CDS or Eggerthella_lenta_326I6NA.CDS.559_CDS or Eggerthella_lenta_326I6NA.CDS.379 or Eggerthella_lenta_326I6NA.CDS.559
   MetaNetX MNXR68191

73. 8-methyl-nonanoyl-ACPmalonyl-[acyl-carrier-protein] C-acyltransferase (decarboxylating), EC 2.3.1.41
   8-methyl-nonanoyl-ACP + H+ + Malonyl-[acyl-carrier protein] => 10-methyl-3-oxo-undecanoyl-ACP + acyl carrier protein + CO2  (cytosol)
   Genes: (Eggerthella_lenta_326I6NA.CDS.558_CDS or Eggerthella_lenta_326I6NA.CDS.558) and (Eggerthella_lenta_326I6NA.CDS.869_CDS or Eggerthella_lenta_326I6NA.CDS.869)
   MetaNetX MNXR47571

74. 10-methyl-3-oxo-undecanoyl-ACPNADP+ oxidoreductase, EC 1.1.1.100
   10-methyl-3-oxo-undecanoyl-ACP + H+ + NADPH <=> 10-methyl-3-hydroxy-undecanoyl-ACP + NADP+  (cytosol)
   Genes: Eggerthella_lenta_326I6NA.CDS.559_CDS or Eggerthella_lenta_326I6NA.CDS.379_CDS or Eggerthella_lenta_326I6NA.CDS.559 or Eggerthella_lenta_326I6NA.CDS.379
   MetaNetX MNXR27696

75. 3-hydroxyacyl-CoA dehydratase (3-hydroxybutanoyl-CoA), EC 4.2.1.17
   (S)-3-hydroxybutanoyl-CoA(4-) <=> crotonoyl-CoA(4-) + H2O  (cytosol)
   Genes: Eggerthella_lenta_326I6NA.CDS.2777_CDS or Eggerthella_lenta_326I6NA.CDS.2777 or Eggerthella_lenta_326I6NA.CDS.2746_CDS or Eggerthella_lenta_326I6NA.CDS.860 or Eggerthella_lenta_326I6NA.CDS.860_CDS or Eggerthella_lenta_326I6NA.CDS.2746
   MetaNetX MNXR1863

76. 3-hydroxyacyl-CoA ((R)-3-hydroxybutanoyl-CoA), EC 4.2.1.55
   (R)-3-hydroxybutanoyl-CoA(4-) <=> crotonoyl-CoA(4-) + H2O  (cytosol)
   Genes: Eggerthella_lenta_326I6NA.CDS.1600_CDS or Eggerthella_lenta_326I6NA.CDS.1600
   MetaNetX MNXR154

77. 3-hydroxyacyl-CoA dehydratase (3-hydroxyisobutyryl-CoA), EC 4.2.1.17
   2-Methylprop-2-enoyl-CoA + H2O => (S)-3-Hydroxyisobutyryl-CoA  (cytosol)
   Genes: Eggerthella_lenta_326I6NA.CDS.2746 or Eggerthella_lenta_326I6NA.CDS.860 or Eggerthella_lenta_326I6NA.CDS.860_CDS or Eggerthella_lenta_326I6NA.CDS.2777 or Eggerthella_lenta_326I6NA.CDS.2777_CDS or Eggerthella_lenta_326I6NA.CDS.2746_CDS
   MetaNetX MNXR32870

78. 3-hydroxyacyl-CoA dehydratase (3-hydroxyoctanoyl-CoA), EC 4.2.1.17
   (S)-3-Hydroxyoctanoyl-CoA <=> H2O + trans-Oct-2-enoyl-CoA  (cytosol)
   Genes: Eggerthella_lenta_326I6NA.CDS.2746 or Eggerthella_lenta_326I6NA.CDS.860_CDS or Eggerthella_lenta_326I6NA.CDS.860 or Eggerthella_lenta_326I6NA.CDS.2777_CDS or Eggerthella_lenta_326I6NA.CDS.2777 or Eggerthella_lenta_326I6NA.CDS.2746_CDS
   MetaNetX MNXR1867

79. 3-hydroxyacyl-CoA dehydratase (3-hydroxydecanoyl-CoA), EC 4.2.1.17
   (S)-3-Hydroxydecanoyl-CoA <=> trans-Dec-2-enoyl-CoA + H2O  (cytosol)
   Genes: Eggerthella_lenta_326I6NA.CDS.2746 or Eggerthella_lenta_326I6NA.CDS.2777 or Eggerthella_lenta_326I6NA.CDS.2777_CDS or Eggerthella_lenta_326I6NA.CDS.2746_CDS or Eggerthella_lenta_326I6NA.CDS.860 or Eggerthella_lenta_326I6NA.CDS.860_CDS
   MetaNetX MNXR1868

80. 3-hydroxyacyl-CoA dehydratase (3-hydroxydodecanoyl-CoA), EC 4.2.1.17
   (S)-3-Hydroxydodecanoyl-CoA <=> trans-Dodec-2-enoyl-CoA + H2O  (cytosol)
   Genes: Eggerthella_lenta_326I6NA.CDS.2746 or Eggerthella_lenta_326I6NA.CDS.2746_CDS or Eggerthella_lenta_326I6NA.CDS.2777_CDS or Eggerthella_lenta_326I6NA.CDS.2777 or Eggerthella_lenta_326I6NA.CDS.860_CDS or Eggerthella_lenta_326I6NA.CDS.860
   MetaNetX MNXR1869

81. 3-hydroxyacyl-CoA dehydratase (3-hydroxytetradecanoyl-CoA), EC 4.2.1.17
   (S)-3-Hydroxytetradecanoyl-CoA <=> H2O + trans-Tetradec-2-enoyl-CoA  (cytosol)
   Genes: Eggerthella_lenta_326I6NA.CDS.2746 or Eggerthella_lenta_326I6NA.CDS.860_CDS or Eggerthella_lenta_326I6NA.CDS.860 or Eggerthella_lenta_326I6NA.CDS.2777 or Eggerthella_lenta_326I6NA.CDS.2777_CDS or Eggerthella_lenta_326I6NA.CDS.2746_CDS
   MetaNetX MNXR1870

82. 3-hydroxyacyl-CoA dehydratase (3-hydroxyhexadecanoyl-CoA), EC 4.2.1.17
   (S)-3-Hydroxyhexadecanoyl-CoA <=> H2O + trans-Hexadec-2-enoyl-CoA  (cytosol)
   Genes: Eggerthella_lenta_326I6NA.CDS.2746 or Eggerthella_lenta_326I6NA.CDS.860 or Eggerthella_lenta_326I6NA.CDS.860_CDS or Eggerthella_lenta_326I6NA.CDS.2746_CDS or Eggerthella_lenta_326I6NA.CDS.2777 or Eggerthella_lenta_326I6NA.CDS.2777_CDS
   MetaNetX MNXR1871

83. 2-Methylprop-2-enoyl-CoA (2-Methylbut-2-enoyl-CoA), EC 4.2.1.17
   2-methylcrotonoyl-CoA(4-) + H2O <=> (2S,3S)-3-hydroxy-2-methylbutanoyl-CoA(4-)  (cytosol)
   Genes: Eggerthella_lenta_326I6NA.CDS.2777 or Eggerthella_lenta_326I6NA.CDS.2777_CDS or Eggerthella_lenta_326I6NA.CDS.2746_CDS or Eggerthella_lenta_326I6NA.CDS.860_CDS or Eggerthella_lenta_326I6NA.CDS.860 or Eggerthella_lenta_326I6NA.CDS.2746
   MetaNetX MNXR1873

84. Fatty-Acid- Coenzyme A Ligase (Tetradecanoate), EC 6.2.1.3
   ATP + CoA + tetradecanoate (n-C14:0) => AMP + Diphosphate + Tetradecanoyl-CoA (n-C14:0CoA)  (cytosol)
   Genes: Eggerthella_lenta_326I6NA.CDS.1747 or Eggerthella_lenta_326I6NA.CDS.1747_CDS or Eggerthella_lenta_326I6NA.CDS.2778 or Eggerthella_lenta_326I6NA.CDS.859_CDS or Eggerthella_lenta_326I6NA.CDS.2778_CDS or Eggerthella_lenta_326I6NA.CDS.1599 or Eggerthella_lenta_326I6NA.CDS.1599_CDS or Eggerthella_lenta_326I6NA.CDS.859

85. C160 Fatty Acid Activation, EC 6.2.1.3
   ATP + CoA + Hexadecanoate (n-C16:0) => AMP + Palmitoyl-CoA (n-C16:0CoA) + Diphosphate  (cytosol)
   Genes: Eggerthella_lenta_326I6NA.CDS.859_CDS or Eggerthella_lenta_326I6NA.CDS.2778 or Eggerthella_lenta_326I6NA.CDS.1747_CDS or Eggerthella_lenta_326I6NA.CDS.1747 or Eggerthella_lenta_326I6NA.CDS.859 or Eggerthella_lenta_326I6NA.CDS.1599_CDS or Eggerthella_lenta_326I6NA.CDS.1599 or Eggerthella_lenta_326I6NA.CDS.2778_CDS

86. Fatty-Acid- Coenzyme A Ligase (Hexadecenoate)
   ATP + CoA + Hexadecenoate (n-C16:1) <=> AMP + Hexadecenoyl-CoA (n-C16:1CoA) + Diphosphate  (cytosol)
   Genes: Eggerthella_lenta_326I6NA.CDS.859 or Eggerthella_lenta_326I6NA.CDS.1599 or Eggerthella_lenta_326I6NA.CDS.1599_CDS or Eggerthella_lenta_326I6NA.CDS.2778_CDS or Eggerthella_lenta_326I6NA.CDS.2778 or Eggerthella_lenta_326I6NA.CDS.859_CDS or Eggerthella_lenta_326I6NA.CDS.1747_CDS or Eggerthella_lenta_326I6NA.CDS.1747
   MetaNetX MNXR99156

87. C180 Fatty Acid Activation, EC 6.2.1.3
   ATP + CoA + octadecanoate (n-C18:0) => AMP + Diphosphate + Stearoyl-CoA (n-C18:0CoA)  (cytosol)
   Genes: Eggerthella_lenta_326I6NA.CDS.859_CDS or Eggerthella_lenta_326I6NA.CDS.2778 or Eggerthella_lenta_326I6NA.CDS.1747 or Eggerthella_lenta_326I6NA.CDS.1747_CDS or Eggerthella_lenta_326I6NA.CDS.859 or Eggerthella_lenta_326I6NA.CDS.2778_CDS or Eggerthella_lenta_326I6NA.CDS.1599_CDS or Eggerthella_lenta_326I6NA.CDS.1599

88. C181 Fatty Acid Activation, EC 6.2.1.3
   ATP + CoA + octadecenoate (n-C18:1) => AMP + Octadecenoyl-CoA (n-C18:1CoA) + Diphosphate  (cytosol)
   Genes: Eggerthella_lenta_326I6NA.CDS.1747 or Eggerthella_lenta_326I6NA.CDS.1747_CDS or Eggerthella_lenta_326I6NA.CDS.2778 or Eggerthella_lenta_326I6NA.CDS.859_CDS or Eggerthella_lenta_326I6NA.CDS.2778_CDS or Eggerthella_lenta_326I6NA.CDS.1599 or Eggerthella_lenta_326I6NA.CDS.1599_CDS or Eggerthella_lenta_326I6NA.CDS.859

89. fatty-acid--CoA ligase (ANTEISO15), EC 6.2.1.3
   ATP + CoA + Fatty acid (Anteiso-C15:0) <=> fa4coa,Anteiso-C15:0 CoA Anteisopentadecanoyl-CoA + AMP + Diphosphate  (cytosol)
   Genes: Eggerthella_lenta_326I6NA.CDS.1747_CDS or Eggerthella_lenta_326I6NA.CDS.1747 or Eggerthella_lenta_326I6NA.CDS.859_CDS or Eggerthella_lenta_326I6NA.CDS.2778 or Eggerthella_lenta_326I6NA.CDS.1599_CDS or Eggerthella_lenta_326I6NA.CDS.1599 or Eggerthella_lenta_326I6NA.CDS.2778_CDS or Eggerthella_lenta_326I6NA.CDS.859
   MetaNetX MNXR27602

90. fatty-acid--CoA ligase (ANTEISO17), EC 6.2.1.3
   ATP + CoA + Fatty acid (Anteiso-C17:0) <=> fa12coa,Anteiso-C17:0 CoA Anteisoheptadecanoyl-CoA + AMP + Diphosphate  (cytosol)
   Genes: Eggerthella_lenta_326I6NA.CDS.1747_CDS or Eggerthella_lenta_326I6NA.CDS.1747 or Eggerthella_lenta_326I6NA.CDS.2778 or Eggerthella_lenta_326I6NA.CDS.859_CDS or Eggerthella_lenta_326I6NA.CDS.1599 or Eggerthella_lenta_326I6NA.CDS.1599_CDS or Eggerthella_lenta_326I6NA.CDS.2778_CDS or Eggerthella_lenta_326I6NA.CDS.859
   MetaNetX MNXR27605

91. fatty-acid--CoA ligase (ISO14), EC 6.2.1.3
   ATP + CoA + Fatty acid (Iso-C14:0) <=> AMP + fa1coa,Iso-C14:0 CoA Isotetradecanoyl-CoA + Diphosphate  (cytosol)
   Genes: Eggerthella_lenta_326I6NA.CDS.2778_CDS or Eggerthella_lenta_326I6NA.CDS.1599 or Eggerthella_lenta_326I6NA.CDS.1599_CDS or Eggerthella_lenta_326I6NA.CDS.859 or Eggerthella_lenta_326I6NA.CDS.1747 or Eggerthella_lenta_326I6NA.CDS.1747_CDS or Eggerthella_lenta_326I6NA.CDS.2778 or Eggerthella_lenta_326I6NA.CDS.859_CDS
   MetaNetX MNXR27601

92. fatty-acid--CoA ligase (ISO15), EC 6.2.1.3
   ATP + CoA + Fatty acid (Iso-C15:0) <=> AMP + fa3coa,Iso-C15:0 CoA Isopentadecanoyl-CoA + Diphosphate  (cytosol)
   Genes: Eggerthella_lenta_326I6NA.CDS.859 or Eggerthella_lenta_326I6NA.CDS.1599_CDS or Eggerthella_lenta_326I6NA.CDS.1599 or Eggerthella_lenta_326I6NA.CDS.2778_CDS or Eggerthella_lenta_326I6NA.CDS.859_CDS or Eggerthella_lenta_326I6NA.CDS.2778 or Eggerthella_lenta_326I6NA.CDS.1747_CDS or Eggerthella_lenta_326I6NA.CDS.1747
   MetaNetX MNXR27603

93. fatty-acid--CoA ligase (ISO16), EC 6.2.1.3
   ATP + CoA + Fatty acid (iso-C16:0) <=> AMP + fa6coa,Iso-C16:0 CoA Isohexadecanoyl-CoA + Diphosphate  (cytosol)
   Genes: Eggerthella_lenta_326I6NA.CDS.1599_CDS or Eggerthella_lenta_326I6NA.CDS.1599 or Eggerthella_lenta_326I6NA.CDS.2778_CDS or Eggerthella_lenta_326I6NA.CDS.859 or Eggerthella_lenta_326I6NA.CDS.1747_CDS or Eggerthella_lenta_326I6NA.CDS.1747 or Eggerthella_lenta_326I6NA.CDS.859_CDS or Eggerthella_lenta_326I6NA.CDS.2778
   MetaNetX MNXR27604

94. fatty-acid--CoA ligase (ISO17), EC 6.2.1.3
   ATP + CoA + Fatty acid (Iso-C17:0) <=> AMP + fa11coa, Iso-C17:0 CoA Isoheptadecanoyl-CoA + Diphosphate  (cytosol)
   Genes: Eggerthella_lenta_326I6NA.CDS.1747_CDS or Eggerthella_lenta_326I6NA.CDS.1747 or Eggerthella_lenta_326I6NA.CDS.2778 or Eggerthella_lenta_326I6NA.CDS.859_CDS or Eggerthella_lenta_326I6NA.CDS.1599 or Eggerthella_lenta_326I6NA.CDS.1599_CDS or Eggerthella_lenta_326I6NA.CDS.2778_CDS or Eggerthella_lenta_326I6NA.CDS.859
   MetaNetX MNXR27606

95. beta-ketoacyl-ACP synthase, EC 2.3.1.41
   Acetyl-ACP + H+ + Malonyl-[acyl-carrier protein] => acyl carrier protein + Acetoacetyl-ACP + CO2  (cytosol)
   Genes: ((Eggerthella_lenta_326I6NA.CDS.558 or Eggerthella_lenta_326I6NA.CDS.558_CDS) and (Eggerthella_lenta_326I6NA.CDS.869_CDS or Eggerthella_lenta_326I6NA.CDS.869)) or (Eggerthella_lenta_326I6NA.CDS.1439_CDS or Eggerthella_lenta_326I6NA.CDS.1439)
   MetaNetX MNXR83172

96. 3-oxoacyl-[acyl-carrier-protein] reductase (n-C4:0), EC 1.1.1.100
   Acetoacetyl-ACP + H+ + NADPH <=> (3R)-3-Hydroxyacyl-[acyl-carrier protein] + NADP+  (cytosol)
   Genes: Eggerthella_lenta_326I6NA.CDS.379_CDS or Eggerthella_lenta_326I6NA.CDS.559_CDS or Eggerthella_lenta_326I6NA.CDS.379 or Eggerthella_lenta_326I6NA.CDS.559
   MetaNetX MNXR74285

Genes: Eggerthella_lenta_326I6NA.CDS.559_CDS, Eggerthella_lenta_326I6NA.CDS.379_CDS, Eggerthella_lenta_326I6NA.CDS.379, Eggerthella_lenta_326I6NA.CDS.559, Eggerthella_lenta_326I6NA.CDS.558, Eggerthella_lenta_326I6NA.CDS.558_CDS, Eggerthella_lenta_326I6NA.CDS.869_CDS, Eggerthella_lenta_326I6NA.CDS.869, Eggerthella_lenta_326I6NA.CDS.1439, Eggerthella_lenta_326I6NA.CDS.1439_CDS, Eggerthella_lenta_326I6NA.CDS.2777_CDS, Eggerthella_lenta_326I6NA.CDS.2777, Eggerthella_lenta_326I6NA.CDS.2746_CDS, Eggerthella_lenta_326I6NA.CDS.860, Eggerthella_lenta_326I6NA.CDS.860_CDS, Eggerthella_lenta_326I6NA.CDS.2746, Eggerthella_lenta_326I6NA.CDS.1600_CDS, Eggerthella_lenta_326I6NA.CDS.1600, Eggerthella_lenta_326I6NA.CDS.1747, Eggerthella_lenta_326I6NA.CDS.1747_CDS, Eggerthella_lenta_326I6NA.CDS.2778, Eggerthella_lenta_326I6NA.CDS.859_CDS, Eggerthella_lenta_326I6NA.CDS.2778_CDS, Eggerthella_lenta_326I6NA.CDS.1599, Eggerthella_lenta_326I6NA.CDS.1599_CDS, Eggerthella_lenta_326I6NA.CDS.859